Tetrahydrofolylpolyglutamate biosynthesis in Stylophora pistillata

Class: Cofactor biosynthesis. Proteins placed by automatic annotation (unreviewed entries).

Member: tetrahydrofolate synthase (EC 6.3.2.17). Genes: FPGS (AWC38_SpisGene21778, A0A2B4RC56)
  (6S)-5,6,7,8-tetrahydrofolyl-(gamma-L-Glu)(n) + L-glutamate + ATP = (6S)-5,6,7,8-tetrahydrofolyl-(gamma-L-Glu)(n+1) + ADP + phosphate + H(+) [RHEA:10580]
